Tyrosine, Tryptophan, and Phenylalanine Metabolism in Mycobacterium fragae DSM 45731
Subsystem of EMBL GEMs Mycobacterium fragae DSM 45731, a genome-scale metabolic model of Mycobacterium fragae DSM 45731. It holds 21 reactions and 19 genes.
The model file names no subsystems; reactions are grouped by the subsystem or pathway that their identifiers have in BiGG, VMH, KEGG or MetaCyc, so a group may be only a fragment of its pathway.

- D-Erythrose 4-phosphate + H2O + Phosphoenolpyruvate -> 2-Dehydro-3-deoxy-D-arabino-heptonate 7-phosphate + Phosphate in the cytosol. 3-deoxy-D-arabino-heptulosonate 7-phosphate synthetase (EC 2.5.1.54), encoded by WP_085199825.1.
- 2-Dehydro-3-deoxy-D-arabino-heptonate 7-phosphate -> 3-Dehydroquinate + Phosphate in the cytosol. 3-dehydroquinate synthase (EC 4.2.3.4), encoded by WP_085194276.1.
- 3-Dehydroquinate -> 3-Dehydroshikimate + H2O in the cytosol. 3-dehydroquinate dehydratase, irreversible (EC 4.2.1.10), encoded by WP_085194274.1.
- 3-Dehydroshikimate + H+ + NADPH <-> NADP+ + Shikimate in the cytosol. Shikimate dehydrogenase (EC 1.1.1.282), encoded by WP_085194284.1.
- ATP + Shikimate -> ADP + H+ + Shikimate 5-phosphate in the cytosol. Shikimate kinase (EC 2.7.1.71), encoded by WP_085194278.1.
- Phosphoenolpyruvate + Shikimate 5-phosphate <-> 5-O-(1-Carboxyvinyl)-3-phosphoshikimate + Phosphate in the cytosol. 3-phosphoshikimate 1-carboxyvinyltransferase (EC 2.5.1.19), encoded by WP_085196065.1.
- 5-O-(1-Carboxyvinyl)-3-phosphoshikimate -> Chorismate + Phosphate in the cytosol. Chorismate synthase (EC 4.2.3.5), encoded by WP_085194280.1.
- Chorismate + L-Glutamine -> Anthranilate + L-Glutamate + H+ + Pyruvate in the cytosol. Anthranilate synthase (EC 4.1.3.27), encoded by WP_085196394.1 or WP_085199471.1.
- Anthranilate + 5-Phospho-alpha-D-ribose 1-diphosphate -> Diphosphate + N-(5-Phospho-D-ribosyl)anthranilate in the cytosol. Anthranilate phosphoribosyltransferase (EC 2.4.2.18), encoded by WP_085199812.1.
- N-(5-Phospho-D-ribosyl)anthranilate -> 1-(2-Carboxyphenylamino)-1-deoxy-D-ribulose 5-phosphate in the cytosol. Phosphoribosylanthranilate isomerase (irreversible) (EC 5.3.1.24), encoded by WP_085200281.1.
- 1-(2-Carboxyphenylamino)-1-deoxy-D-ribulose 5-phosphate + H+ -> C'-(3-Indolyl)-glycerol 3-phosphate + CO2 + H2O in the cytosol. Indole-3-glycerol-phosphate synthase (EC 4.1.1.48), encoded by WP_085199473.1.
- C'-(3-Indolyl)-glycerol 3-phosphate + L-Serine -> Glyceraldehyde 3-phosphate + H2O + L-Tryptophan in the cytosol. Tryptophan synthase (indoleglycerol phosphate) (EC 4.2.1.20), encoded by WP_085199474.1 and WP_085199475.1.
- C'-(3-Indolyl)-glycerol 3-phosphate -> Glyceraldehyde 3-phosphate + Indole in the cytosol. Tryptophan synthase (indoleglycerol phosphate) (EC 4.2.1.20), encoded by WP_085199474.1 and WP_085199475.1.
- Indole + L-Serine -> H2O + L-Tryptophan in the cytosol. Tryptophan synthase (indole) (EC 4.2.1.20), encoded by WP_085199474.1 and WP_085199475.1.
- 2-Oxoglutarate + L-Phenylalanine <-> L-Glutamate + Phenylpyruvate in the cytosol. Phenylalanine transaminase (EC 2.6.1.9), encoded by WP_085193678.1 or WP_085195761.1.
- 2-Oxoglutarate + L-Tyrosine <-> 3-(4-Hydroxyphenyl)pyruvate + L-Glutamate in the cytosol. Tyrosine transaminase (EC 2.6.1.1, 2.6.1.5, 2.6.1.57), encoded by WP_085193678.1 or WP_085195761.1.
- Chorismate -> Prephenate in the cytosol. Chorismate mutase (EC 5.4.99.5), no gene assigned.
- NAD+ + Prephenate -> 3-(4-Hydroxyphenyl)pyruvate + CO2 + NADH in the cytosol. Prephenate dehydrogenase (EC 1.3.1.12), encoded by WP_085197068.1.
- H+ + Prephenate -> CO2 + H2O + Phenylpyruvate in the cytosol. Prephenate dehydratase (EC 4.2.1.91), encoded by WP_085196817.1.
- H+ + Indolepyruvate <-> CO2 + Indole 3 acetaldehyde in the cytosol. Indole 3 pyruvate decarboxylase (EC 4.1.1.74), encoded by WP_085194711.1.
- CoA + Indolepyruvate + Ferredoxin (oxidized form 4:2) <-> CO2 + H+ + Ferredoxin (reduced form 4:2) + S-2-(indol-3-yl)acetyl-CoA in the cytosol. Indolepyruvate ferredoxin oxidoreductase, no gene assigned.

Genes: WP_085199812.1, WP_085196394.1, WP_085199471.1, WP_085194280.1, WP_085199825.1, WP_085194276.1, WP_085194274.1, WP_085199473.1, WP_085194711.1, WP_085193678.1, WP_085195761.1, WP_085197068.1, WP_085196817.1, WP_085200281.1, WP_085196065.1, WP_085194284.1, WP_085194278.1, WP_085199474.1, WP_085199475.1